Naphthalene degradation - Sinomonas cyclohexanicum
KEGG pathway ccyc00626
Organism: Sinomonas cyclohexanicum (Prokaryotes > Bacteria > Actinomycetota > Sinomonas)
Derived from the reference map by orthology, which does not show that the pathway is active here.
Class: Metabolism > Xenobiotics biodegradation and metabolism

## Reactions
  1-Hydroxymethylnaphthalene => 1-Naphthaldehyde. 1-Hydroxymethylnaphthalene + NAD+ <=> 1-Naphthaldehyde + NADH + H+ (R06917, EC 1.1.1.1). Catalysed by S-(hydroxymethyl)glutathione dehydrogenase / alcohol dehydrogenase: SCMU_01830, SCMU_01840; alcohol dehydrogenase, propanol-preferring: adh_1 (SCMU_05380), SCMU_20550, SCMU_40370.
  (2-Naphthyl)methanol => 2-Naphthaldehyde. (2-Naphthyl)methanol + NAD+ <=> 2-Naphthaldehyde + NADH + H+ (R06927, EC 1.1.1.1). Catalysed by S-(hydroxymethyl)glutathione dehydrogenase / alcohol dehydrogenase: SCMU_01830, SCMU_01840; alcohol dehydrogenase, propanol-preferring: adh_1, SCMU_20550, SCMU_40370.
